MapMan bin: Protein biosynthesis > ribosome biogenesis > rRNA biosynthesis > ITS1 rRNA removal
Species: Chenopodium quinoa
Database: MapMan bin assignment (MapMan store resource 546)
Identifier: 17.1.1.8
Parent bin: Protein biosynthesis > ribosome biogenesis > rRNA biosynthesis
Child terms with annotated genes: Protein biosynthesis > ribosome biogenesis > rRNA biosynthesis > ITS1 rRNA removal > assembly factor (BRIX1) (2); Protein biosynthesis > ribosome biogenesis > rRNA biosynthesis > ITS1 rRNA removal > pre-rRNA cleavage factor (SLX9/SAHY) (3); Protein biosynthesis > ribosome biogenesis > rRNA biosynthesis > ITS1 rRNA removal > pre-rRNA processing endonuclease (NOB1) (2)

Protein biosynthesis > ribosome biogenesis > rRNA biosynthesis > ITS1 rRNA removal > assembly factor (BRIX1) (2):
aur62015117-ra, aur62017579-ra

Protein biosynthesis > ribosome biogenesis > rRNA biosynthesis > ITS1 rRNA removal > pre-rRNA cleavage factor (SLX9/SAHY) (3):
- aur62044681-ra
- aur62039111-ra
- aur62010278-ra

Protein biosynthesis > ribosome biogenesis > rRNA biosynthesis > ITS1 rRNA removal > pre-rRNA processing endonuclease (NOB1) (2):
aur62010616-ra, aur62017259-ra
